# Protein modification > phosphorylation > CAMK protein kinase superfamily > SNF1-related SnRK1 kinase complex > regulatory subunit beta

Organism: Magnolia biondii
Source: MapMan bin assignment (PLAZA 5.0)

Genes assigned to this bin (5):
MBI13_g31588_MAGBIO, MBI13_g32098_MAGBIO, MBI16_g22135_MAGBIO, MBI18_g25258_MAGBIO, MBI19_g10812_MAGBIO

Identifier: 18.4.5.1.2
Parent bin: Protein modification > phosphorylation > CAMK protein kinase superfamily > SNF1-related SnRK1 kinase complex
